Organism: Cyanidioschyzon merolae
Source: MapMan bin assignment (Mercator4 X4, Ensembl Plants 39)

Genes assigned to this bin (1):
- CYME_CMF089C (1-deoxyxylulose-5-phosphate synthase)

MapMan bin: Secondary metabolism > terpenoids > methylerythritol phosphate pathway > DXS 1-deoxy-D-xylulose 5-phosphate synthase
Identifier: 9.1.2.2
Parent bin: Secondary metabolism > terpenoids > methylerythritol phosphate pathway
